Pathway: Phosphonate and phosphinate metabolism - Psychrobacillus psychrodurans
KEGG pathway ppsn00440
Organism: Psychrobacillus psychrodurans (Prokaryotes > Bacteria > Bacilli > Psychrobacillus)
The steps and any description are KEGG's general ones. This genome's genes are matched to them by orthology.
Class: Metabolism > Metabolism of other amino acids

Reactions
- Methylphosphonate => alpha-D-Ribose 1-methylphosphonate 5-triphosphate. ATP + Methylphosphonate <=> alpha-D-Ribose 1-methylphosphonate 5-triphosphate + Adenine (R10185, EC 2.7.8.37). Catalysed by alpha-D-ribose 1-methylphosphonate 5-triphosphate synthase subunit PhnL: ACQCPR_01665; alpha-D-ribose 1-methylphosphonate 5-triphosphate synthase subunit PhnI: ACQCPR_01645; alpha-D-ribose 1-methylphosphonate 5-triphosphate synthase subunit PhnH: phnH (ACQCPR_01640); alpha-D-ribose 1-methylphosphonate 5-triphosphate synthase subunit PhnG: phnG (ACQCPR_01635).
- alpha-D-Ribose 1-methylphosphonate 5-triphosphate => alpha-D-Ribose 1-methylphosphonate 5-phosphate. alpha-D-Ribose 1-methylphosphonate 5-triphosphate + H2O <=> alpha-D-Ribose 1-methylphosphonate 5-phosphate + Diphosphate (R10186, EC 3.6.1.63). Catalysed by alpha-D-ribose 1-methylphosphonate 5-triphosphate diphosphatase: phnM (ACQCPR_01660).
- alpha-D-Ribose 1-methylphosphonate 5-phosphate => Methane + alpha-D-Ribose 1,2-cyclic phosphate 5-phosphate. alpha-D-Ribose 1-methylphosphonate 5-phosphate + S-Adenosyl-L-methionine + Reduced acceptor <=> alpha-D-Ribose 1,2-cyclic phosphate 5-phosphate + Methane + L-Methionine + 5'-Deoxyadenosine + Acceptor (R10204, EC 4.7.1.1). Catalysed by alpha-D-ribose 1-methylphosphonate 5-phosphate C-P lyase: ACQCPR_01650.
- alpha-D-Ribose 1,2-cyclic phosphate 5-phosphate => D-Ribose 2,5-bisphosphate. alpha-D-Ribose 1,2-cyclic phosphate 5-phosphate + H2O <=> D-Ribose 2,5-bisphosphate (R10972, EC 3.1.4.57). Catalysed by phosphoribosyl 1,2-cyclic phosphate 1,2-diphosphodiesterase: ACQCPR_01670.
- D-Ribose 2,5-bisphosphate => D-Ribose 5-phosphate. D-Ribose 2,5-bisphosphate + H2O <=> D-Ribose 5-phosphate + Orthophosphate (R10973, EC 3.1.4.57). Catalysed by phosphoribosyl 1,2-cyclic phosphate 1,2-diphosphodiesterase: ACQCPR_01670.
